D-ribose degradation in Mycolicibacterium tokaiense

Class: Carbohydrate metabolism. Proteins placed by automatic annotation (unreviewed entries).

Sub-pathway: D-ribose 5-phosphate from beta-D-ribopyranose
Step 2 of 2: ribokinase (EC 2.7.1.15). Genes: rbsK_2 (NCTC10821_04982, A0A378TKU3)
  D-ribose + ATP = D-ribose 5-phosphate + ADP + H(+) [RHEA:13697]
